Shewanella_hanedai_NWS_MAG_00004_testmultiplegenomes (TheMEMOLab/SalmonMicrobialGenomeAtlas_SMGA): Pyrimidine catabolism
Organism: Shewanella hanedai
11 reactions and 6 genes.

- 2-Deoxy-5-hydroxymethylcytidine-5-diphosphate + ATP <-> 2-Deoxy-5-hydroxymethylcytidine-5-triphosphate + ADP in the cytosol. ATP:2-deoxy-5-hydroxymethylcytidine-5-diphosphate phosphotransferase, encoded by Shewanella_hanedai_NWS_MAG_00004__testmultiplegenomes.RAST.CDS.611.
- dUTP + H2O -> dUMP + H+ + Diphosphate in the cytosol. DUTP Diphosphatase (EC 3.6.1.-, 3.6.1.23, 3.6.1.9), encoded by Shewanella_hanedai_NWS_MAG_00004__testmultiplegenomes.RAST.CDS.1505.
- dCMP + H2O + H+ <-> dUMP + Ammonium in the cytosol. DCMP Deaminase (EC 3.5.4.12), encoded by Shewanella_hanedai_NWS_MAG_00004__testmultiplegenomes.RAST.CDS.1850.
- dUMP + H2O -> Deoxyuridine + phosphate in the cytosol. 5-Nucleotidase (dUMP) (EC 3.1.3.5, 3.1.3.89), encoded by Shewanella_hanedai_NWS_MAG_00004__testmultiplegenomes.RAST.CDS.2204.
- H2O + UMP -> phosphate + Uridine in the cytosol. 5-Nucleotidase (UMP) (EC 3.1.3.5), encoded by Shewanella_hanedai_NWS_MAG_00004__testmultiplegenomes.RAST.CDS.2204.
- phosphate + Uridine <-> alpha-D-Ribose 1-phosphate + uracil in the cytosol. Pyrimidine-Nucleoside Phosphorylase (Uracil) (EC 2.4.2.2, 2.4.2.3), encoded by Shewanella_hanedai_NWS_MAG_00004__testmultiplegenomes.RAST.CDS.1521.
- CMP + H2O -> Cytidine + phosphate in the cytosol. 5-Nucleotidase (CMP) (EC 3.1.3.5, 3.1.3.91), encoded by Shewanella_hanedai_NWS_MAG_00004__testmultiplegenomes.RAST.CDS.2204.
- dTMP + H2O -> phosphate + Thymidine in the cytosol. 5-Nucleotidase (dTMP) (EC 3.1.3.35, 3.1.3.5, 3.1.3.89), encoded by Shewanella_hanedai_NWS_MAG_00004__testmultiplegenomes.RAST.CDS.2204.
- phosphate + Thymidine <-> 2-Deoxy-D-ribose 1-phosphate + Thymine in the cytosol. Thymidine Phosphorylase (EC 2.4.2.2, 2.4.2.4), encoded by Shewanella_hanedai_NWS_MAG_00004__testmultiplegenomes.RAST.CDS.1570.
- dCMP + H2O -> Deoxycytidine + phosphate in the cytosol. 5-Nucleotidase (dCMP) (EC 3.1.3.5, 3.1.3.89), encoded by Shewanella_hanedai_NWS_MAG_00004__testmultiplegenomes.RAST.CDS.2204.
- ATP + Deoxycytidine -> ADP + dCMP + H+ in the cytosol. ATP:Deoxycitidine 5-Phosphotransferase, no gene assigned.

Genes: Shewanella_hanedai_NWS_MAG_00004__testmultiplegenomes.RAST.CDS.611, Shewanella_hanedai_NWS_MAG_00004__testmultiplegenomes.RAST.CDS.1850, Shewanella_hanedai_NWS_MAG_00004__testmultiplegenomes.RAST.CDS.1505, Shewanella_hanedai_NWS_MAG_00004__testmultiplegenomes.RAST.CDS.2204, Shewanella_hanedai_NWS_MAG_00004__testmultiplegenomes.RAST.CDS.1521, Shewanella_hanedai_NWS_MAG_00004__testmultiplegenomes.RAST.CDS.1570